A KEGG organism pathway
Organism: Mediterraneibacter gnavus (Prokaryotes > Bacteria > Clostridia > Mediterraneibacter)
Genes are placed on KEGG's reference pathway by orthology. The organism may not use every step.

Reaction sequence 1:
Step 1: D-Glucose 1-phosphate => dTDP-glucose. dTTP + D-Glucose 1-phosphate <=> Diphosphate + dTDP-glucose (R02328, EC 2.7.7.24). Catalysed by glucose-1-phosphate thymidylyltransferase: rfbA (RGna_17565).
Step 2: dTDP-glucose => dTDP-4-oxo-6-deoxy-D-glucose. dTDP-glucose <=> dTDP-4-oxo-6-deoxy-D-glucose + H2O (R06513, EC 4.2.1.46). Catalysed by dTDP-glucose 4,6-dehydratase: rfbB (RGna_17560).
Step 3: dTDP-4-oxo-6-deoxy-D-glucose <=> dTDP-4-dehydro-beta-L-rhamnose (R06514, EC 5.1.3.13). Catalysed by dTDP-4-dehydrorhamnose 3,5-epimerase: rfbC (RGna_17570).
Step 4: dTDP-4-dehydro-beta-L-rhamnose => dTDP-L-rhamnose. dTDP-L-rhamnose + NADP+ <=> dTDP-4-dehydro-beta-L-rhamnose + NADPH + H+ (R02777, EC 1.1.1.133). Catalysed by dTDP-4-dehydrorhamnose reductase: rfbD (RGna_17605).

The pathway described above: Polyketide sugar unit biosynthesis - Mediterraneibacter gnavus
KEGG pathway rgn00523
Class: Metabolism > Metabolism of terpenoids and polyketides

Modules complete in this genome:
  dTDP-L-Rha biosynthesis, Glc-1P => dTDP-L-Rha (M00793)
